Pathway: Efferocytosis - Vibrio coralliilyticus RE98
KEGG pathway vcy04148
Organism: Vibrio coralliilyticus RE98 (Prokaryotes > Bacteria > other Gammaproteobacteria > Vibrio)
Derived from the reference map by orthology, which does not show that the pathway is active here.
Class: Cellular Processes > Transport and catabolism

## Genes
* IX92_12390: ubiquinol-cytochrome C reductase [K00411; EC 7.1.1.8]
